IMP biosynthesis via salvage pathway in Nocardioides eburneiflavus

Class: Purine metabolism. Proteins placed by automatic annotation (unreviewed entries).

Sub-pathway: IMP from hypoxanthine
Step 1 of 1: hypoxanthine phosphoribosyltransferase (EC 2.4.2.8). Genes: hpt (EXE59_01405, A0A4Z1CBF5)
  IMP + diphosphate = hypoxanthine + 5-phospho-alpha-D-ribose 1-diphosphate [RHEA:17973]
  GMP + diphosphate = guanine + 5-phospho-alpha-D-ribose 1-diphosphate [RHEA:25424]
